Organism: Buttiauxella brennerae ATCC 51605. Proteins placed by automatic annotation (unreviewed entries).

Sub-pathway: pyridoxine 5'-phosphate from D-erythrose 4-phosphate
Step 1 of 5: erythrose-4-phosphate dehydrogenase (EC 1.2.1.72). Genes: epd (M975_3061, A0A1B7IKF7)
  D-erythrose 4-phosphate + NAD(+) + H2O = 4-phospho-D-erythronate + NADH + 2 H(+) [RHEA:12056]
Step 2 of 5: 4-phosphoerythronate dehydrogenase (EC 1.1.1.290). Genes: pdxB (M975_2555, A0A1B7INI4)
  4-phospho-D-erythronate + NAD(+) = (R)-3-hydroxy-2-oxo-4-phosphooxybutanoate + NADH + H(+) [RHEA:18829]
Step 3 of 5: phosphoserine transaminase (EC 2.6.1.52). Genes: serC (M975_0811, A0A1B7IWD9)
  O-phospho-L-serine + 2-oxoglutarate = 3-phosphooxypyruvate + L-glutamate [RHEA:14329]
  4-(phosphooxy)-L-threonine + 2-oxoglutarate = (R)-3-hydroxy-2-oxo-4-phosphooxybutanoate + L-glutamate [RHEA:16573]
Step 4 of 5: 4-hydroxythreonine-4-phosphate dehydrogenase (EC 1.1.1.262). Genes: pdxA (M975_3107, A0A1B7IKF8)
  4-(phosphooxy)-L-threonine + NAD(+) = 3-amino-2-oxopropyl phosphate + CO2 + NADH [RHEA:32275]
Step 5 of 5: pyridoxine 5'-phosphate synthase (EC 2.6.99.2). Genes: pdxJ (M975_2786, A0A1B7IMD8)
  3-amino-2-oxopropyl phosphate + 1-deoxy-D-xylulose 5-phosphate = pyridoxine 5'-phosphate + phosphate + 2 H2O + H(+) [RHEA:15265]

Pathway: pyridoxine 5'-phosphate biosynthesis (cofactor biosynthesis) in Buttiauxella brennerae ATCC 51605.
